1,6-anhydro-N-acetylmuramate degradation in Muricoccus pecuniae

Class: Amino-sugar metabolism. Proteins placed by automatic annotation (unreviewed entries).

Member: anhydro-N-acetylmuramic acid kinase (EC 2.7.1.170). Genes: anmK (FHS87_003679, A0A840Y3C1)
  1,6-anhydro-N-acetyl-beta-muramate + ATP + H2O = N-acetyl-D-muramate 6-phosphate + ADP + H(+) [RHEA:24952]
